Pathway: Acarbose and validamycin biosynthesis - Dyadobacter pollutisoli
KEGG pathway dpf00525
Organism: Dyadobacter pollutisoli (Prokaryotes > Bacteria > Bacteroidota > Dyadobacter)
Genes are placed on KEGG's reference pathway by orthology. The organism may not use every step.
Class: Metabolism > Biosynthesis of other secondary metabolites

[Reactions]
- D-Glucose 1-phosphate => dTDP-glucose. dTTP + D-Glucose 1-phosphate <=> Diphosphate + dTDP-glucose (R02328, EC 2.7.7.24). Catalysed by glucose-1-phosphate thymidylyltransferase: rfbA (ON006_04465), rfbA (ON006_30960).
- dTDP-glucose => dTDP-4-oxo-6-deoxy-D-glucose. dTDP-glucose <=> dTDP-4-oxo-6-deoxy-D-glucose + H2O (R06513, EC 4.2.1.46). Catalysed by dTDP-glucose 4,6-dehydratase: rfbB (ON006_04470), ON006_20125, rfbB (ON006_30965).
